One carbon pool by folate - Cheilinus undulatus (humphead wrasse)
KEGG pathway cud00670
Organism: Cheilinus undulatus (humphead wrasse) (Eukaryotes > Animals > Fishes > other Teleostei)
The steps and any description are KEGG's general ones. This genome's genes are matched to them by orthology.
Class: Metabolism > Metabolism of cofactors and vitamins

[C1-unit interconversion, eukaryotes (module M00141, complete in this genome)]
1. Tetrahydrofolate <=> 5,10-Methylenetetrahydrofolate. 5,10-Methylenetetrahydrofolate + Glycine + H2O <=> Tetrahydrofolate + L-Serine (R00945, EC 2.1.2.1). Catalysed by glycine hydroxymethyltransferase: shmt1 (121503852), shmt2 (121507001).
2. 5,10-Methylenetetrahydrofolate <=> 5,10-Methenyltetrahydrofolate. 5,10-Methylenetetrahydrofolate + NADP+ <=> 5,10-Methenyltetrahydrofolate + NADPH (R01220, EC 1.5.1.5). Catalysed by methylenetetrahydrofolate dehydrogenase (NADP+) / methenyltetrahydrofolate cyclohydrolase / formyltetrahydrofolate synthetase: mthfd1b (121526513). Alternatively: 5,10-Methylenetetrahydrofolate + NAD+ <=> 5,10-Methenyltetrahydrofolate + NADH (R01218, EC 1.5.1.15). Catalysed by methylenetetrahydrofolate dehydrogenase(NAD+) / 5,10-methenyltetrahydrofolate cyclohydrolase: mthfd2l (121510345), mthfd2 (121510462).
3. 5,10-Methenyltetrahydrofolate <=> 10-Formyltetrahydrofolate. 5,10-Methenyltetrahydrofolate + H2O <=> 10-Formyltetrahydrofolate + H+ (R01655, EC 3.5.4.9). Catalysed by methylenetetrahydrofolate dehydrogenase (NADP+) / methenyltetrahydrofolate cyclohydrolase / formyltetrahydrofolate synthetase: mthfd1b; methylenetetrahydrofolate dehydrogenase(NAD+) / 5,10-methenyltetrahydrofolate cyclohydrolase: mthfd2l, mthfd2.
4. 10-Formyltetrahydrofolate <=> Tetrahydrofolate. Tetrahydrofolate + Formate + ATP <=> ADP + Orthophosphate + 10-Formyltetrahydrofolate (R00943, EC 6.3.4.3). Catalysed by methylenetetrahydrofolate dehydrogenase (NADP+) / methenyltetrahydrofolate cyclohydrolase / formyltetrahydrofolate synthetase: mthfd1b; monofunctional C1-tetrahydrofolate synthase, mitochondrial: mthfd1l (121521863).

[Methionine degradation (module M00035, complete in this genome)]
1. L-Methionine => S-Adenosyl-L-methionine. Orthophosphate + Diphosphate + S-Adenosyl-L-methionine <=> ATP + L-Methionine + H2O (R00177, EC 2.5.1.6). Catalysed by S-adenosylmethionine synthetase: mat2ab (121509732), mat1a (121510652), mat2b (121518628), mat2al (121524656), mat2aa (121525391).
2. S-Adenosyl-L-methionine => S-Adenosyl-L-homocysteine. S-Adenosyl-L-methionine + DNA cytosine <=> S-Adenosyl-L-homocysteine + 5-Methylcytosine in DNA (R04858, EC 2.1.1.37). Catalysed by DNA (cytosine-5)-methyltransferase 1: dnmt1 (121529483); DNA (cytosine-5)-methyltransferase 3: 121521335, 121525847.
3. S-Adenosyl-L-homocysteine => L-Homocysteine. S-Adenosyl-L-homocysteine + H2O <=> Adenosine + L-Homocysteine (R00192, EC 3.13.2.1). Catalysed by adenosylhomocysteinase: ahcyl2b (121505355), 121506833, ahcy (121507427), 121515073, ahcyl1 (121518015).
4. L-Serine + L-Homocysteine => L-Cystathionine. L-Serine + L-Homocysteine <=> L-Cystathionine + H2O (R01290, EC 4.2.1.22). Catalysed by cystathionine beta-synthase: 121506291, cbsb (121522806).

[Betaine biosynthesis, choline => betaine (module M00555, complete in this genome)]
1. Choline => Betaine aldehyde. Choline + Acceptor <=> Betaine aldehyde + Reduced acceptor (R01025, EC 1.1.99.1). Catalysed by choline dehydrogenase: chdh (121517889).
2. Betaine aldehyde => Betaine. Betaine aldehyde + NAD+ + H2O <=> Betaine + NADH + 2 H+ (R02565, EC 1.2.1.8). Catalysed by aldehyde dehydrogenase family 7 member A1: aldh7a1 (121512782). Alternatively: Betaine aldehyde + NADP+ + H2O <=> Betaine + NADPH + 2 H+ (R02566, EC 1.2.1.8). Catalysed by aldehyde dehydrogenase family 7 member A1: aldh7a1.

[Betaine metabolism, animals, betaine => glycine (module M00974, complete in this genome)]
1. Betaine => N,N-Dimethylglycine. Betaine + L-Homocysteine <=> N,N-Dimethylglycine + L-Methionine (R02821, EC 2.1.1.5). Catalysed by betaine-homocysteine S-methyltransferase: 121509995, 121510073, 121510074, 121510092, bhmt (121525687).
2. N,N-Dimethylglycine => Sarcosine. N,N-Dimethylglycine + Tetrahydrofolate + Electron-transferring flavoprotein <=> Sarcosine + 5,10-Methylenetetrahydrofolate + Reduced electron-transferring flavoprotein (R01565, EC 1.5.8.4). Catalysed by dimethylglycine dehydrogenase: dmgdh (121525709).
3. Sarcosine => Glycine. Sarcosine + Tetrahydrofolate + Electron-transferring flavoprotein <=> Glycine + 5,10-Methylenetetrahydrofolate + Reduced electron-transferring flavoprotein (R00611, EC 1.5.8.3). Catalysed by sarcosine dehydrogenase: sardh (121525654).

[Further reactions]
* L-Cystathionine => L-Cysteine. L-Cystathionine + H2O <=> L-Cysteine + Ammonia + 2-Oxobutanoate (R01001, EC 4.4.1.1). Catalysed by cystathionine gamma-lyase: 121511790, 121512574.
* 5-Methyltetrahydrofolate <=> Tetrahydrofolate. 5-Methyltetrahydrofolate + L-Homocysteine <=> Tetrahydrofolate + L-Methionine (R00946, EC 2.1.1.13). Catalysed by 5-methyltetrahydrofolate--homocysteine methyltransferase: mtr (121527875).
* Tetrahydrofolate <=> 5,10-Methylenetetrahydrofolate. [Protein]-S8-aminomethyldihydrolipoyllysine + Tetrahydrofolate <=> Dihydrolipoylprotein + 5,10-Methylenetetrahydrofolate + Ammonia (R04125, EC 2.1.2.10). Catalysed by glycine cleavage system T protein (aminomethyltransferase): amt (121517646).
* 5,10-Methylenetetrahydrofolate => 5-Methyltetrahydrofolate. 5-Methyltetrahydrofolate + NADP+ <=> 5,10-Methylenetetrahydrofolate + NADPH + H+ (R01224, EC 1.5.1.53). Catalysed by methylenetetrahydrofolate reductase (NADPH): mthfr (121518041).
* 5,10-Methylenetetrahydrofolate <=> Dihydrofolate. dUMP + 5,10-Methylenetetrahydrofolate <=> Dihydrofolate + dTMP (R02101, EC 2.1.1.45). Catalysed by thymidylate synthase: tyms (121527343).
* Dihydrofolate <=> Tetrahydrofolate. Tetrahydrofolate + NAD+ <=> Dihydrofolate + NADH + H+ (R00936, EC 1.5.1.3). Catalysed by dihydrofolate reductase: dhfr (121510078), zgc:153031 (121514696).
* Dihydrofolate <=> Tetrahydrofolate. Tetrahydrofolate + NADP+ <=> Dihydrofolate + NADPH + H+ (R00939, EC 1.5.1.3). Catalysed by dihydrofolate reductase: dhfr, zgc:153031.
* 5,10-Methenyltetrahydrofolate => Folinic acid. Folinic acid <=> 5,10-Methenyltetrahydrofolate + H2O (R02300, EC 2.1.2.10). Catalysed by glycine cleavage system T protein (aminomethyltransferase): amt.
* Folinic acid => 5,10-Methenyltetrahydrofolate. ATP + Folinic acid + H+ <=> ADP + Orthophosphate + 5,10-Methenyltetrahydrofolate (R02301, EC 6.3.3.2). Catalysed by 5-formyltetrahydrofolate cyclo-ligase: mthfs (121522451).
* 5,10-Methenyltetrahydrofolate <=> 5-Formiminotetrahydrofolate. 5-Formiminotetrahydrofolate + H+ <=> 5,10-Methenyltetrahydrofolate + Ammonia (R02302, EC 4.3.1.4). Catalysed by glutamate formiminotransferase / formiminotetrahydrofolate cyclodeaminase: ftcd (121506061).
* 5-Formiminotetrahydrofolate <=> Tetrahydrofolate. 5-Formiminotetrahydrofolate + L-Glutamate <=> Tetrahydrofolate + N-Formimino-L-glutamate (R02287, EC 2.1.2.5). Catalysed by glutamate formiminotransferase / formiminotetrahydrofolate cyclodeaminase: ftcd.
* 5,10-Methenyltetrahydrofolate => Tetrahydrofolate. 5'-Phosphoribosylglycinamide + 5,10-Methenyltetrahydrofolate + H2O <=> 5'-Phosphoribosyl-N-formylglycinamide + Tetrahydrofolate (R04326, EC 2.1.2.2). Catalysed by phosphoribosylamine--glycine ligase / phosphoribosylglycinamide formyltransferase / phosphoribosylformylglycinamidine cyclo-ligase: gart (121506446).
* Folinic acid => Tetrahydrofolate. Folinic acid + L-Glutamate <=> Tetrahydrofolate + N-Formyl-L-glutamate (R03189, EC 2.1.2.5). Catalysed by glutamate formiminotransferase / formiminotetrahydrofolate cyclodeaminase: ftcd.
* 10-Formyltetrahydrofolate => Tetrahydrofolate. 10-Formyltetrahydrofolate + NADP+ + H2O <=> Tetrahydrofolate + CO2 + NADPH + H+ (R00941, EC 1.5.1.6). Catalysed by formyltetrahydrofolate dehydrogenase: aldh1l2 (121505314), aldh1l1 (121506812).
* 10-Formyltetrahydrofolate <=> Tetrahydrofolate. 10-Formyltetrahydrofolate + 5'-Phosphoribosylglycinamide <=> Tetrahydrofolate + 5'-Phosphoribosyl-N-formylglycinamide (R04325, EC 2.1.2.2). Catalysed by phosphoribosylamine--glycine ligase / phosphoribosylglycinamide formyltransferase / phosphoribosylformylglycinamidine cyclo-ligase: gart.
* 10-Formyltetrahydrofolate <=> Tetrahydrofolate. 10-Formyltetrahydrofolate + 1-(5'-Phosphoribosyl)-5-amino-4-imidazolecarboxamide <=> Tetrahydrofolate + 1-(5'-Phosphoribosyl)-5-formamido-4-imidazolecarboxamide (R04560, EC 2.1.2.3). Catalysed by phosphoribosylaminoimidazolecarboxamide formyltransferase / IMP cyclohydrolase: atic (121508877).
* Glycine + S-Adenosyl-L-methionine => Sarcosine + S-Adenosyl-L-homocysteine. S-Adenosyl-L-methionine + Glycine <=> S-Adenosyl-L-homocysteine + Sarcosine (R00367, EC 2.1.1.20). Catalysed by glycine N-methyltransferase: gnmt (121526476).
* L-Homocysteine => L-Methionine. S-Methyl-L-methionine + L-Homocysteine <=> 2 L-Methionine (R11063, EC 2.1.1.10). Catalysed by homocysteine S-methyltransferase: zgc:172121 (121512274).
* Folate => Tetrahydrofolate. Tetrahydrofolate + 2 NAD+ <=> Folate + 2 NADH + 2 H+ (R00937, EC 1.5.1.3). Catalysed by dihydrofolate reductase: dhfr, zgc:153031.
* Folate => Tetrahydrofolate. Tetrahydrofolate + 2 NADP+ <=> Folate + 2 NADPH + 2 H+ (R00940, EC 1.5.1.3). Catalysed by dihydrofolate reductase: dhfr, zgc:153031.
* Folate <=> Dihydrofolate. Dihydrofolate + NAD+ <=> Folate + NADH + H+ (R02235, EC 1.5.1.3). Catalysed by dihydrofolate reductase: dhfr, zgc:153031.
* Folate <=> Dihydrofolate. Dihydrofolate + NADP+ <=> Folate + NADPH + H+ (R02236, EC 1.5.1.3). Catalysed by dihydrofolate reductase: dhfr, zgc:153031.

[Other genes on the map]
* gldc (121510127): glycine dehydrogenase (decarboxylating), mitochondrial [K00281; EC 1.4.4.2]
* dldh (121515237): dihydrolipoyl dehydrogenase, mitochondrial [K00382; EC 1.8.1.4]
* gcshb (121510455): glycine cleavage system H protein [K02437]
* 121515354: glycine cleavage system H protein [K02437]

[Modules complete in this genome]
* Methionine degradation (M00035)
* C1-unit interconversion, eukaryotes (M00141)
* Cysteine biosynthesis, homocysteine + serine => cysteine (M00338)
* Betaine biosynthesis, choline => betaine (M00555)
* Glycine cleavage system (M00621)
* Betaine metabolism, animals, betaine => glycine (M00974)
